Cytoskeleton organisation > microfilament network > actin organisation > regulator protein (SCAB)
Trifolium pratense, MapMan bin assignment (PLAZA 5.0)

Identifier: 20.2.3.1
Parent bin: Cytoskeleton organisation > microfilament network > actin organisation

Genes assigned to this bin (2):
- TPR.G24722
- TPR.G16409
